Carnitine biosynthesis in Rhinopomastus cyanomelas

Class: Amine and polyamine biosynthesis. Proteins placed by automatic annotation (unreviewed entries).

Member: trimethyllysine dioxygenase (EC 1.14.11.8). Genes: Tmlhe (RHICYA_R03847, A0A7L1NBB0)
  N(6),N(6),N(6)-trimethyl-L-lysine + 2-oxoglutarate + O2 = (3S)-3-hydroxy-N(6),N(6),N(6)-trimethyl-L-lysine + succinate + CO2 [RHEA:14181]
